One subsystem of 485880.11 (emmamglass/ProbioticsAndWomensHealth), a genome-scale metabolic model of Pseudomonas kurunegalensis: 21 reactions and 43 genes.
The model file names no subsystems; reactions are grouped by the subsystem or pathway that their identifiers have in BiGG, VMH, KEGG or MetaCyc, so a group may be only a fragment of its pathway.
Gene identifiers with a prefix, such as ppb:PPUBIRD1_2640, appear to be sequence matches in KEGG and can belong to other species.

reaction | equation | compartment | EC | gene rule | PMID
Dahpsyn-Rxn.N | Phosphoenolpyruvate + D-Erythrose4-phosphate + H2O → DAHP + Phosphate | cytosol | 2.5.1.54, 4.1.2.15 | ppb:PPUBIRD1_2640 or ppg:PputGB1_1441 or ppg:PputGB1_1925 or paeu:BN889_07171 or kim:G3T16_16335 | -
3-Dehydroquinate-Synthase-Rxn.D | DAHP → 5-Dehydroquinate + Phosphate | cytosol | 4.2.3.4 | roo:G5S37_04910 or ppuh:B479_24860 | -
3-DEHYDROQUINATE-DEHYDRATASE-RXN | 5-Dehydroquinate ⇌ H2O + 3-Dehydroshikimate | cytosol | 4.2.1.10 | ppg:PputGB1_2041 or psv:PVLB_13415 or puv:PUV_21100 or ppf:Pput_0599 | -
Shikimate 5-Dehydrogenase | Shikimate + NADP ⇌ 3-Dehydroshikimate + NADPH + H+ | cytosol | 1.1.1.25, 1.1.1.282 | ppuh:B479_09845 or ppg:PputGB1_3217 or ppun:PP4_20200 or puv:PUV_21100 or ppun:PP4_32770 or ptp:RCA23_c30470 or ppb:PPUBIRD1_0103 | -
3-Dehydroshikimate hydro-lyase | 3-Dehydroshikimate → H2O + Protocatechuate | cytosol | 4.2.1.118 | ppw:PputW619_3862 | -
ATP:shikimate 3-phosphotransferase | ATP + Shikimate ⇌ 3-phosphoshikimate + ADP + H+ | cytosol | 2.7.1.71 | roo:G5S37_04910 or ppj:RK21_05438 | -
3-Phosphoshikimate 1-Carboxyvinyltransferase | Phosphoenolpyruvate + 3-phosphoshikimate → 5-O--1-Carboxyvinyl-3-phosphoshikimate + Phosphate | cytosol | 2.5.1.19 | zal:AZF00_06545 | -
Chorismate Synthase | 5-O--1-Carboxyvinyl-3-phosphoshikimate → Phosphate + Chorismate | cytosol | 4.2.3.5 | ppu:PP_1830 | -
ANS | L-Glutamine + Chorismate → Anthranilate + Pyruvate + L-Glutamate + H+ | cytosol | 4.1.3.27 | ppt:PPS_0413 or pput:L483_02135 | -
ANPRT | Anthranilate + PRPP → N-5-phosphoribosyl-anthranilate + PPi + H+ | cytosol | 2.4.2.18 | ppt:PPS_0417 or daa:AKL17_1428 | -
Pra Isomerase | N-5-phosphoribosyl-anthranilate ⇌ 1-(2-carboxyphenylamino)-1-deoxyribulose 5-phosphate | cytosol | 5.3.1.24 | ppt:PPS_1582 | -
1-(2-Carboxyphenylamino)-1-deoxy-D-ribulose-5-phosphate | H+ + 1-(2-carboxyphenylamino)-1-deoxyribulose 5-phosphate → H2O + CO2 + Indoleglycerol phosphate | cytosol | 4.1.1.48 | ppg:PputGB1_0452 | -
(1S,2R)-1-C-(Indol-3-Yl)Glycerol 3-Phosphate D-Glyceraldehyde-3-Phosphate-Lyase | Indoleglycerol phosphate ⇌ indol + Glyceraldehyde3-phosphate | cytosol | 4.1.2.8, 4.2.1.20 | ppg:PputGB1_0097 or ppuh:B479_00745 | -
L-Serine hydro-lyase (adding indoleglycerol-phosphate) | L-Serine + indol → H2O + L-Tryptophan | cytosol | 4.2.1.122, 4.2.1.20 | ppg:PputGB1_0097 or ppuh:B479_00745 | -
Chorismate Pyruvate-Lyase (Amino-Accepting; Anthranilate-Forming) | NH3 + Chorismate → H2O + Pyruvate + H+ + Anthranilate | cytosol | 4.1.3.27 | ppt:PPS_0413 or pput:L483_02135 | -
Chorismate Mutase | Chorismate → Prephenate | cytosol | 5.4.99.5 | pput:L483_06370 | -
Prephenate Dehydratase | Prephenate + H+ → H2O + CO2 + Phenylpyruvate | cytosol | 4.2.1.51, 4.2.1.91 | bbay:A4V04_08065 or rhz:RHPLAN_60260 or msm:MSMEG_3442 or bfm:BP422_23775 or sri:SELR_07540 or cvi:CV_0224 or plul:FOB45_11445 or pla:Plav_0286 or aoz:HUE56_11680 or pput:L483_06370 or ddn:DND132_2219 | -
L-arogenate:2-oxoglutarate aminotransferase | Oxaloacetate + Pretyrosine ⇌ L-Aspartate + Prephenate | cytosol | 2.6.1.57, 2.6.1.78 | ppg:PputGB1_2326 or ppt:PPS_1561 | -
L-Arogenate hydro-lyase (decarboxylating) | Pretyrosine + H+ → L-Phenylalanine + H2O + CO2 | cytosol | 4.2.1.51, 4.2.1.91 | bbay:A4V04_08065 or rhz:RHPLAN_60260 or msm:MSMEG_3442 or bfm:BP422_23775 or sri:SELR_07540 or cvi:CV_0224 or plul:FOB45_11445 or pla:Plav_0286 or aoz:HUE56_11680 or pput:L483_06370 or ddn:DND132_2219 | -
Shikimate:Pyrroloquinoline-Quinone 3-Oxidoreductase | Pyrroloquinoline-quinone + Shikimate → PQQH2 + 3-Dehydroshikimate | cytosol | 1.1.5.8, 1.1.99.25 | ppx:T1E_2295 | -
Quinate:Pyrroloquinoline-Quinone 3-Oxidoreductase | Quinate + Pyrroloquinoline-quinone → 5-Dehydroquinate + PQQH2 | cytosol | 1.1.5.8, 1.1.99.25 | ppx:T1E_2295 | -

Genes: ppb:PPUBIRD1_2640, ppg:PputGB1_1441, ppg:PputGB1_1925, paeu:BN889_07171, kim:G3T16_16335, ppt:PPS_0413, pput:L483_02135, ppuh:B479_09845, ppg:PputGB1_3217, ppun:PP4_20200, puv:PUV_21100, ppun:PP4_32770, ptp:RCA23_c30470, ppb:PPUBIRD1_0103, roo:G5S37_04910, ppuh:B479_24860, ppj:RK21_05438, bbay:A4V04_08065, rhz:RHPLAN_60260, msm:MSMEG_3442, bfm:BP422_23775, sri:SELR_07540, cvi:CV_0224, plul:FOB45_11445, pla:Plav_0286, aoz:HUE56_11680, pput:L483_06370, ddn:DND132_2219, zal:AZF00_06545, ppt:PPS_0417, daa:AKL17_1428, ppg:PputGB1_2041, psv:PVLB_13415, ppf:Pput_0599, ppg:PputGB1_2326, ppt:PPS_1561, ppg:PputGB1_0097, ppuh:B479_00745, ppx:T1E_2295, ppt:PPS_1582, ppw:PputW619_3862, ppg:PputGB1_0452, ppu:PP_1830

Subsystem: Phenylalanine, tyrosine and tryptophan biosynthesis